Organism: Catenovulum agarivorans DS-2. Proteins placed by automatic annotation (unreviewed entries).

Sub-pathway: D-alanine from L-alanine
Step 1 of 1: alanine racemase (EC 5.1.1.1). Genes: alr (DS2_00005, W7QGL5)
  L-alanine = D-alanine [RHEA:20249]

Pathway: D-alanine biosynthesis (amino-acid biosynthesis) in Catenovulum agarivorans DS-2.
